# Biosynthesis of unsaturated fatty acids - Salvelinus fontinalis (brook trout)
KEGG pathway sfon01040
Organism: Salvelinus fontinalis (brook trout) (Eukaryotes > Animals > Fishes > other Teleostei)
Genes are placed on KEGG's reference pathway by orthology. The organism may not use every step.
Class: Metabolism > Lipid metabolism

[beta-Oxidation, peroxisome, VLCFA (module M00861, complete in this genome)]
(1) (6Z,9Z,12Z,15Z,18Z,21Z)-Tetracosahexaenoyl-CoA => (2E,6Z,9Z,12Z,15Z,18Z,21Z)-Tetracosaheptaenoyl-CoA. (6Z,9Z,12Z,15Z,18Z,21Z)-Tetracosahexaenoyl-CoA + Oxygen <=> (2E,6Z,9Z,12Z,15Z,18Z,21Z)-Tetracosaheptaenoyl-CoA + Hydrogen peroxide (R07934, EC 1.3.3.6). Catalysed by acyl-CoA oxidase: 129837964, 129839251, acox3 (129865568).
(2) (2E,6Z,9Z,12Z,15Z,18Z,21Z)-Tetracosaheptaenoyl-CoA => (3R,6Z,9Z,12Z,15Z,18Z,21Z)-3-Hydroxytetracosahexaenoyl-CoA. (3R,6Z,9Z,12Z,15Z,18Z,21Z)-3-Hydroxytetracosahexaenoyl-CoA <=> (2E,6Z,9Z,12Z,15Z,18Z,21Z)-Tetracosaheptaenoyl-CoA + H2O (R07935, EC 4.2.1.119). Catalysed by (3R)-3-hydroxyacyl-CoA dehydrogenase / 3a,7a,12a-trihydroxy-5b-cholest-24-enoyl-CoA hydratase / enoyl-CoA hydratase 2: hsd17b4 (129853081).
(3) (3R,6Z,9Z,12Z,15Z,18Z,21Z)-3-Hydroxytetracosahexaenoyl-CoA => (6Z,9Z,12Z,15Z,18Z,21Z)-3-Oxotetracosahexaenoyl-CoA. (3R,6Z,9Z,12Z,15Z,18Z,21Z)-3-Hydroxytetracosahexaenoyl-CoA + NAD+ <=> (6Z,9Z,12Z,15Z,18Z,21Z)-3-Oxotetracosahexaenoyl-CoA + NADH + H+ (R07936, EC 1.1.1.-). Catalysed by (3R)-3-hydroxyacyl-CoA dehydrogenase / 3a,7a,12a-trihydroxy-5b-cholest-24-enoyl-CoA hydratase / enoyl-CoA hydratase 2: hsd17b4.
(4) (6Z,9Z,12Z,15Z,18Z,21Z)-3-Oxotetracosahexaenoyl-CoA => (4Z,7Z,10Z,13Z,16Z,19Z)-Docosahexaenoyl-CoA. (4Z,7Z,10Z,13Z,16Z,19Z)-Docosahexaenoyl-CoA + Acetyl-CoA <=> CoA + (6Z,9Z,12Z,15Z,18Z,21Z)-3-Oxotetracosahexaenoyl-CoA (R07937, EC 2.3.1.16, 2.3.1.176). Catalysed by acetyl-CoA acyltransferase 1: 129847381; sterol carrier protein 2: scp2a (129813592).
(5) New starting compound: (6Z,9Z,12Z,15Z,18Z)-Tetracosapentaenoyl-CoA => (2E,6Z,9Z,12Z,15Z,18Z)-Tetracosahexaenoyl-CoA. (6Z,9Z,12Z,15Z,18Z)-Tetracosapentaenoyl-CoA + Oxygen <=> (2E,6Z,9Z,12Z,15Z,18Z)-Tetracosahexaenoyl-CoA + Hydrogen peroxide (R07950, EC 1.3.3.6). Catalysed by acyl-CoA oxidase: 129837964, 129839251, acox3.
(6) (2E,6Z,9Z,12Z,15Z,18Z)-Tetracosahexaenoyl-CoA => (3R,6Z,9Z,12Z,15Z,18Z)-3-Hydroxytetracosapentaenoyl-CoA. (3R,6Z,9Z,12Z,15Z,18Z)-3-Hydroxytetracosapentaenoyl-CoA <=> (2E,6Z,9Z,12Z,15Z,18Z)-Tetracosahexaenoyl-CoA + H2O (R07951, EC 4.2.1.119). Catalysed by (3R)-3-hydroxyacyl-CoA dehydrogenase / 3a,7a,12a-trihydroxy-5b-cholest-24-enoyl-CoA hydratase / enoyl-CoA hydratase 2: hsd17b4.
(7) (3R,6Z,9Z,12Z,15Z,18Z)-3-Hydroxytetracosapentaenoyl-CoA => (6Z,9Z,12Z,15Z,18Z)-3-Oxotetracosapentaenoyl-CoA. (3R,6Z,9Z,12Z,15Z,18Z)-3-Hydroxytetracosapentaenoyl-CoA + NAD+ <=> (6Z,9Z,12Z,15Z,18Z)-3-Oxotetracosapentaenoyl-CoA + NADH + H+ (R07952, EC 1.1.1.-). Catalysed by (3R)-3-hydroxyacyl-CoA dehydrogenase / 3a,7a,12a-trihydroxy-5b-cholest-24-enoyl-CoA hydratase / enoyl-CoA hydratase 2: hsd17b4.
(8) (6Z,9Z,12Z,15Z,18Z)-3-Oxotetracosapentaenoyl-CoA => (4Z,7Z,10Z,13Z,16Z)-Docosapentaenoyl-CoA. (4Z,7Z,10Z,13Z,16Z)-Docosapentaenoyl-CoA + Acetyl-CoA <=> CoA + (6Z,9Z,12Z,15Z,18Z)-3-Oxotetracosapentaenoyl-CoA (R07953, EC 2.3.1.16, 2.3.1.176). Catalysed by acetyl-CoA acyltransferase 1: 129847381; sterol carrier protein 2: scp2a.

[Further reactions]
  (4Z,7Z,10Z,13Z,16Z,19Z)-Docosahexaenoyl-CoA => (4Z,7Z,10Z,13Z,16Z,19Z)-Docosahexaenoic acid. (4Z,7Z,10Z,13Z,16Z,19Z)-Docosahexaenoyl-CoA + H2O <=> CoA + (4Z,7Z,10Z,13Z,16Z,19Z)-Docosahexaenoic acid (R08180, EC 3.1.2.2). Catalysed by acyl-coenzyme A thioesterase 1/2/4: 129817773, 129819530, 129825514, 129833301, 129855092.
  Palmitoyl-CoA => Hexadecanoic acid. Palmitoyl-CoA + H2O <=> CoA + Hexadecanoic acid (R01274, EC 3.1.2.2). Catalysed by acyl-coenzyme A thioesterase 1/2/4: 129817773, 129819530, 129825514, 129833301, 129855092; acyl-coenzyme A thioesterase 7: acot7 (129830238).
  Palmitoyl-CoA => 3-Oxostearoyl-CoA + CO2 + CoA. Malonyl-CoA + Palmitoyl-CoA <=> 3-Oxostearoyl-CoA + CoA + CO2 (R07758, EC 2.3.1.199). Catalysed by elongation of very long chain fatty acids protein 6: 129827962, 129829261, elovl6l (129852174), 129856991, elovl6 (129858270).
  3-Oxostearoyl-CoA + NADPH + H+ => NADP+ + 3-Hydroxyoctadecanoyl-CoA. 3-Oxostearoyl-CoA + NADPH + H+ <=> 3-Hydroxyoctadecanoyl-CoA + NADP+ (R07759, EC 1.1.1.330). Catalysed by 17beta-estradiol 17-dehydrogenase / very-long-chain 3-oxoacyl-CoA reductase: 129850474, 129862791, hsd20b2 (129868486).
  3-Hydroxyoctadecanoyl-CoA => (2E)-Octadecenoyl-CoA. 3-Hydroxyoctadecanoyl-CoA <=> (2E)-Octadecenoyl-CoA + H2O (R07760, EC 4.2.1.134). Catalysed by very-long-chain (3R)-3-hydroxyacyl-CoA dehydratase: 129816601, 129821112, 129822768, 129834838, 129834839, hacd4 (129835124), 129841827, 129859394.
  NADPH + H+ + (2E)-Octadecenoyl-CoA => Stearoyl-CoA. (2E)-Octadecenoyl-CoA + NADPH + H+ <=> Stearoyl-CoA + NADP+ (R07761, EC 1.3.1.93). Catalysed by very-long-chain enoyl-CoA reductase: 129813678, tecrl2a (129822911), 129827929, 129833527, tecrb (129839409), 129858956.
  Stearoyl-CoA => Oleoyl-CoA. Stearoyl-CoA + 2 Ferrocytochrome b5 + Oxygen + 2 H+ <=> Oleoyl-CoA + 2 Ferricytochrome b5 + 2 H2O (R02222, EC 1.14.19.1). Catalysed by stearoyl-CoA desaturase (Delta-9 desaturase): 129818779, 129836509, 129859093, scd (129864177).
  Oleoyl-CoA => (9Z)-Octadecenoic acid. Oleoyl-CoA + H2O <=> CoA + (9Z)-Octadecenoic acid (R08176, EC 3.1.2.2). Catalysed by acyl-coenzyme A thioesterase 1/2/4: 129817773, 129819530, 129825514, 129833301, 129855092; acyl-coenzyme A thioesterase 7: acot7.
  Linoleoyl-CoA => gamma-Linolenoyl-CoA. Linoleoyl-CoA + 2 Ferrocytochrome b5 + Oxygen + 2 H+ <=> gamma-Linolenoyl-CoA + 2 Ferricytochrome b5 + 2 H2O (R03814, EC 1.14.19.3). Catalysed by acyl-CoA 6-desaturase (Delta-6 desaturase): 129854898, 129856194, 129856195, 129856196.
  gamma-Linolenoyl-CoA => (6Z,9Z,12Z)-Octadecatrienoic acid. gamma-Linolenoyl-CoA + H2O <=> CoA + (6Z,9Z,12Z)-Octadecatrienoic acid (R08181, EC 3.1.2.2). Catalysed by acyl-coenzyme A thioesterase 1/2/4: 129817773, 129819530, 129825514, 129833301, 129855092; acyl-coenzyme A thioesterase 7: acot7.
  Linoleoyl-CoA => Linoleate. Linoleoyl-CoA + H2O <=> CoA + Linoleate (R08177, EC 3.1.2.2). Catalysed by acyl-coenzyme A thioesterase 1/2/4: 129817773, 129819530, 129825514, 129833301, 129855092; acyl-coenzyme A thioesterase 7: acot7.
  (9Z,12Z,15Z)-Octadecatrienoyl-CoA => (6Z,9Z,12Z,15Z)-Octadecatetraenoyl-CoA. (9Z,12Z,15Z)-Octadecatrienoyl-CoA + 2 Ferrocytochrome b5 + Oxygen + 2 H+ <=> (6Z,9Z,12Z,15Z)-Octadecatetraenoyl-CoA + 2 Ferricytochrome b5 + 2 H2O (R07933, EC 1.14.19.3). Catalysed by acyl-CoA 6-desaturase (Delta-6 desaturase): 129854898, 129856194, 129856195, 129856196.
  (9Z,12Z,15Z)-Octadecatrienoyl-CoA => (9Z,12Z,15Z)-Octadecatrienoic acid. (9Z,12Z,15Z)-Octadecatrienoyl-CoA + H2O <=> CoA + (9Z,12Z,15Z)-Octadecatrienoic acid (R08178, EC 3.1.2.2). Catalysed by acyl-coenzyme A thioesterase 1/2/4: 129817773, 129819530, 129825514, 129833301, 129855092; acyl-coenzyme A thioesterase 7: acot7.
  Oleoyl-CoA => (6Z,9Z)-Octadecadienoyl-CoA. Oleoyl-CoA + 2 Ferrocytochrome b5 + Oxygen + 2 H+ <=> (6Z,9Z)-Octadecadienoyl-CoA + 2 Ferricytochrome b5 + 2 H2O (R12167, EC 1.14.19.3). Catalysed by acyl-CoA 6-desaturase (Delta-6 desaturase): 129854898, 129856194, 129856195, 129856196.
  Stearoyl-CoA => Octadecanoic acid. Stearoyl-CoA + H2O <=> CoA + Octadecanoic acid (R08174, EC 3.1.2.2). Catalysed by acyl-coenzyme A thioesterase 1/2/4: 129817773, 129819530, 129825514, 129833301, 129855092; acyl-coenzyme A thioesterase 7: acot7.
  Eicosanoyl-CoA => Icosanoic acid. Eicosanoyl-CoA + H2O <=> CoA + Icosanoic acid (R08175, EC 3.1.2.2). Catalysed by acyl-coenzyme A thioesterase 1/2/4: 129817773, 129819530, 129825514, 129833301, 129855092.
  (9Z,12Z,15Z,18Z,21Z)-Tetracosapentaenoyl-CoA => (6Z,9Z,12Z,15Z,18Z,21Z)-Tetracosahexaenoyl-CoA. (9Z,12Z,15Z,18Z,21Z)-Tetracosapentaenoyl-CoA + 2 Ferrocytochrome b5 + Oxygen + 2 H+ <=> (6Z,9Z,12Z,15Z,18Z,21Z)-Tetracosahexaenoyl-CoA + 2 Ferricytochrome b5 + 2 H2O (R11110, EC 1.14.19.3). Catalysed by acyl-CoA 6-desaturase (Delta-6 desaturase): 129854898, 129856194, 129856195, 129856196.
  (9Z,12Z,15Z,18Z)-Tetracosatetraenoyl-CoA => (6Z,9Z,12Z,15Z,18Z)-Tetracosapentaenoyl-CoA. (9Z,12Z,15Z,18Z)-Tetracosatetraenoyl-CoA + 2 Ferrocytochrome b5 + Oxygen + 2 H+ <=> (6Z,9Z,12Z,15Z,18Z)-Tetracosapentaenoyl-CoA + 2 Ferricytochrome b5 + 2 H2O (R11111, EC 1.14.19.3). Catalysed by acyl-CoA 6-desaturase (Delta-6 desaturase): 129854898, 129856194, 129856195, 129856196.
  Icosenoyl-CoA => (8Z,11Z)-Icosadienoyl-CoA. Icosenoyl-CoA + 2 Ferrocytochrome b5 + Oxygen + 2 H+ <=> (8Z,11Z)-Icosadienoyl-CoA + 2 Ferricytochrome b5 + 2 H2O (R12168, EC 1.14.19.3). Catalysed by acyl-CoA 6-desaturase (Delta-6 desaturase): 129854898, 129856194, 129856195, 129856196.
  (11Z,14Z,17Z)-Icosatrienoyl-CoA => (8Z,11Z,14Z,17Z)-Icosatetraenoyl-CoA. (11Z,14Z,17Z)-Icosatrienoyl-CoA + 2 Ferrocytochrome b5 + Oxygen + 2 H+ <=> (8Z,11Z,14Z,17Z)-Icosatetraenoyl-CoA + 2 Ferricytochrome b5 + 2 H2O (R12170, EC 1.14.19.3). Catalysed by acyl-CoA 6-desaturase (Delta-6 desaturase): 129854898, 129856194, 129856195, 129856196.
  (5Z,8Z,11Z,14Z,17Z)-Icosapentaenoyl-CoA => (5Z,8Z,11Z,14Z,17Z)-Icosapentaenoic acid. (5Z,8Z,11Z,14Z,17Z)-Icosapentaenoyl-CoA + H2O <=> CoA + (5Z,8Z,11Z,14Z,17Z)-Icosapentaenoic acid (R08179, EC 3.1.2.2). Catalysed by acyl-coenzyme A thioesterase 1/2/4: 129817773, 129819530, 129825514, 129833301, 129855092.
  (11Z,14Z)-Icosadienoyl-CoA => 8,11,14-Eicosatrienoyl-CoA. (11Z,14Z)-Icosadienoyl-CoA + 2 Ferrocytochrome b5 + Oxygen + 2 H+ <=> 8,11,14-Eicosatrienoyl-CoA + 2 Ferricytochrome b5 + 2 H2O (R12171, EC 1.14.19.3). Catalysed by acyl-CoA 6-desaturase (Delta-6 desaturase): 129854898, 129856194, 129856195, 129856196.
  8,11,14-Eicosatrienoyl-CoA => Dihomo-gamma-linolenate. 8,11,14-Eicosatrienoyl-CoA + H2O <=> CoA + Dihomo-gamma-linolenate (R08182, EC 3.1.2.2). Catalysed by acyl-coenzyme A thioesterase 1/2/4: 129817773, 129819530, 129825514, 129833301, 129855092.
  Arachidonyl-CoA => Arachidonate. Arachidonyl-CoA + H2O <=> CoA + Arachidonate (R08183, EC 3.1.2.2). Catalysed by acyl-coenzyme A thioesterase 1/2/4: 129817773, 129819530, 129825514, 129833301, 129855092.
  Palmitoyl-CoA => Sapienoyl-CoA. Palmitoyl-CoA + 2 Ferrocytochrome b5 + Oxygen + 2 H+ <=> Sapienoyl-CoA + 2 Ferricytochrome b5 + 2 H2O (R12172, EC 1.14.19.3). Catalysed by acyl-CoA 6-desaturase (Delta-6 desaturase): 129854898, 129856194, 129856195, 129856196.
  Palmitoyl-CoA => Palmitoleoyl-CoA. Palmitoyl-CoA + 2 Ferrocytochrome b5 + Oxygen + 2 H+ <=> Palmitoleoyl-CoA + 2 Ferricytochrome b5 + 2 H2O (R12173, EC 1.14.19.1). Catalysed by stearoyl-CoA desaturase (Delta-9 desaturase): 129818779, 129836509, 129859093, scd.

[Other genes on the map]
  elovl2 (129823044): (RefSeq) elongation of very long chain fatty acids protein 2 isoform X1 [K10205; EC 2.3.1.199]
  elovl5 (129828700): (RefSeq) elongation of very long chain fatty acids protein 5 [K10244; EC 2.3.1.199]
  129860110: elongation of very long chain fatty acids protein 5-like [K10244; EC 2.3.1.199]
  129811025: elongation of very long chain fatty acids protein 1-like [K10247; EC 2.3.1.199]
  129814029: elongation of very long chain fatty acids protein 1-like [K10247; EC 2.3.1.199]
  129824099: elongation of very long chain fatty acids protein 1-like [K10247; EC 2.3.1.199]
  129867397: elongation of very long chain fatty acids protein 1-like [K10247; EC 2.3.1.199]
  129811040: elongation of very long chain fatty acids protein 4-like [K10249; EC 2.3.1.199]
  129814597: elongation of very long chain fatty acids protein 4-like [K10249; EC 2.3.1.199]
  129825217: elongation of very long chain fatty acids protein 4-like [K10249; EC 2.3.1.199]
  129846086: elongation of very long chain fatty acids protein 4-like [K10249; EC 2.3.1.199]
  129856938: elongation of very long chain fatty acids protein 4-like [K10249; EC 2.3.1.199]
  129867408: elongation of very long chain fatty acids protein 4-like [K10249; EC 2.3.1.199]
  129818991: elongation of very long chain fatty acids protein 7-like [K10250; EC 2.3.1.199]
  129826750: elongation of very long chain fatty acids protein 7-like isoform X1 [K10250; EC 2.3.1.199]
  129853795: elongation of very long chain fatty acids protein 7-like [K10250; EC 2.3.1.199]

[Modules complete in this genome]
  Fatty acid elongation in endoplasmic reticulum (M00415)
  beta-Oxidation, peroxisome, VLCFA (M00861)
